Organism: Helianthus annuus
Source: SunflowerCyc enzyme list, placed on PMN pathways by enzyme name (computationally predicted pathway/genome database)

Reactions in order:
1. 2 L-glutamate + 2 oxidized ferredoxin [iron-sulfur] cluster <=> 2-oxoglutarate + L-glutamine + 2 reduced ferredoxin [iron-sulfur] cluster + 2 H+ (EC 1.4.7.1)
   enzyme: glutamate dehydrogenase (ferredoxin), encoded by HanXRQChr01g0004731, HanXRQChr03g0061571

Genes (2): HanXRQChr01g0004731, HanXRQChr03g0061571

This is the pathway L-glutamate biosynthesis V

Identifier: PWY-4341
Pathway class: L-glutamate Biosynthesis
Evidence in the reference record: computational

Summary (from the reference record of this pathway):
Glutamate synthase (glutamine-oxoglutarate aminotransferase, GOGAT) is an important enzyme involved in ammonia (nitrogen) assimilation. Arabidopsis, like many other plants, has both NADH-dependent and Ferredoxin-dependent GOGAT (Fd-GOGAT). The ferredoxin-dependent GOGAT is the predominant form found in Arabidopsis. There are two genes in Arabidopsis encoding Fd-GOGAT. GLU1 is primarily expressed in the leaves and its expression is induced by light and sucrose, whereas GLU2 is preferentially expressed in roots. GLU1 plays a major role in assimilating the large amount of ammonia released from photorespiration and is also involved in primary nitrogen assimilation in leaves. GLU2 may be involved in primary nitrogen assimilation in roots.
